A KEGG organism pathway
Organism: Pyrus x bretschneideri (Chinese white pear) (Eukaryotes > Plants > Eudicots > Rose family)
Derived from the reference map by orthology, which does not show that the pathway is active here.

Reaction sequence 1:
Step 1: Choline => Betaine aldehyde. Choline + Oxygen + 2 Reduced ferredoxin + 2 H+ <=> Betaine aldehyde + 2 H2O + 2 Oxidized ferredoxin (R07409, EC 1.14.15.7). Catalysed by choline monooxygenase: 103935767.
Step 2: Betaine aldehyde => Betaine. Betaine aldehyde + NAD+ + H2O <=> Betaine + NADH + 2 H+ (R02565, EC 1.2.1.8). Catalysed by aldehyde dehydrogenase family 7 member A1: 103950259, 103929705. Alternatively: Betaine aldehyde + NADP+ + H2O <=> Betaine + NADPH + 2 H+ (R02566, EC 1.2.1.8). Catalysed by aldehyde dehydrogenase family 7 member A1: 103950259, 103929705.

Reaction sequence 2 (genes listed for only part of it):
Step 1: L-Methionine => S-Adenosyl-L-methionine. Orthophosphate + Diphosphate + S-Adenosyl-L-methionine <=> ATP + L-Methionine + H2O (R00177, EC 2.5.1.6). Catalysed by S-adenosylmethionine synthetase: 103944677, 103953083, 103950307, 103928245, 103955322, 103965676, 103956841, 103955858.
Step 2: S-Adenosyl-L-methionine => S-Adenosyl-L-homocysteine. S-Adenosyl-L-methionine + DNA cytosine <=> S-Adenosyl-L-homocysteine + 5-Methylcytosine in DNA (R04858, EC 2.1.1.37). Catalysed by DNA (cytosine-5)-methyltransferase 1: 103950162, 103954017, 103959175, 103962530, 103965404; DNA (cytosine-5)-methyltransferase 3: 103965325.
Step 3: S-Adenosyl-L-homocysteine => L-Homocysteine. S-Adenosyl-L-homocysteine + H2O <=> Adenosine + L-Homocysteine (R00192, EC 3.13.2.1). Catalysed by adenosylhomocysteinase: 103941448, 103941877, 103962559.
Step 4: L-Serine + L-Homocysteine => L-Cystathionine. Reaction R01290. No gene is listed for this step.

Reaction sequence 3 (genes listed for only part of it):
Step 1: Tetrahydrofolate <=> 5,10-Methylenetetrahydrofolate. 5,10-Methylenetetrahydrofolate + Glycine + H2O <=> Tetrahydrofolate + L-Serine (R00945, EC 2.1.2.1). Catalysed by glycine hydroxymethyltransferase: 103930939, 103941449, 103934814, 103951115, 103936129, 103937634, 103932900, 103954691, 103959893, 103960588, 103962557, 103959444.
Step 2: 5,10-Methylenetetrahydrofolate <=> 5,10-Methenyltetrahydrofolate. Reaction R01220. No gene is listed for this step.
Step 3: 5,10-Methenyltetrahydrofolate <=> 10-Formyltetrahydrofolate. Reaction R01655. No gene is listed for this step.
Step 4: 10-Formyltetrahydrofolate <=> Tetrahydrofolate. Tetrahydrofolate + Formate + ATP <=> ADP + Orthophosphate + 10-Formyltetrahydrofolate (R00943, EC 6.3.4.3). Catalysed by formate--tetrahydrofolate ligase: 103954008, 103963993.

Further reactions:
* Tetrahydrofolate <=> 5,10-Methylenetetrahydrofolate. [Protein]-S8-aminomethyldihydrolipoyllysine + Tetrahydrofolate <=> Dihydrolipoylprotein + 5,10-Methylenetetrahydrofolate + Ammonia (R04125, EC 2.1.2.10). Catalysed by glycine cleavage system T protein (aminomethyltransferase): 103949713, 103948196.
* 5,10-Methylenetetrahydrofolate <=> Dihydrofolate. dUMP + 5,10-Methylenetetrahydrofolate <=> Dihydrofolate + dTMP (R02101, EC 2.1.1.45). Catalysed by dihydrofolate reductase / thymidylate synthase: 103967122.
* Dihydrofolate <=> Tetrahydrofolate. Tetrahydrofolate + NAD+ <=> Dihydrofolate + NADH + H+ (R00936, EC 1.5.1.3). Catalysed by dihydrofolate reductase / thymidylate synthase: 103967122.
* Dihydrofolate <=> Tetrahydrofolate. Tetrahydrofolate + NADP+ <=> Dihydrofolate + NADPH + H+ (R00939, EC 1.5.1.3). Catalysed by dihydrofolate reductase / thymidylate synthase: 103967122.
* 5,10-Methylenetetrahydrofolate => 5-Methyltetrahydrofolate. 5-Methyltetrahydrofolate + NAD+ <=> 5,10-Methylenetetrahydrofolate + NADH + H+ (R07168, EC 1.5.1.54). Catalysed by methylenetetrahydrofolate reductase (NADH): 108868231.
* 5,10-Methenyltetrahydrofolate => Folinic acid. Folinic acid <=> 5,10-Methenyltetrahydrofolate + H2O (R02300, EC 2.1.2.10). Catalysed by glycine cleavage system T protein (aminomethyltransferase): 103949713, 103948196.
* Folinic acid => 5,10-Methenyltetrahydrofolate. ATP + Folinic acid + H+ <=> ADP + Orthophosphate + 5,10-Methenyltetrahydrofolate (R02301, EC 6.3.3.2). Catalysed by 5-formyltetrahydrofolate cyclo-ligase: 103931674, 103938451, 103958794.
* 5,10-Methenyltetrahydrofolate => Tetrahydrofolate. 5'-Phosphoribosylglycinamide + 5,10-Methenyltetrahydrofolate + H2O <=> 5'-Phosphoribosyl-N-formylglycinamide + Tetrahydrofolate (R04326, EC 2.1.2.2). Catalysed by phosphoribosylglycinamide formyltransferase: 103940587, 103948251, 103959287.
* 10-Formyltetrahydrofolate => Tetrahydrofolate. 10-Formyltetrahydrofolate + H2O <=> Formate + Tetrahydrofolate (R00944, EC 3.5.1.10). Catalysed by formyltetrahydrofolate deformylase: 103938009.
* 10-Formyltetrahydrofolate <=> Tetrahydrofolate. 10-Formyltetrahydrofolate + 5'-Phosphoribosylglycinamide <=> Tetrahydrofolate + 5'-Phosphoribosyl-N-formylglycinamide (R04325, EC 2.1.2.2). Catalysed by phosphoribosylglycinamide formyltransferase: 103940587, 103948251, 103959287.
* 10-Formyltetrahydrofolate <=> Tetrahydrofolate. 10-Formyltetrahydrofolate + 1-(5'-Phosphoribosyl)-5-amino-4-imidazolecarboxamide <=> Tetrahydrofolate + 1-(5'-Phosphoribosyl)-5-formamido-4-imidazolecarboxamide (R04560, EC 2.1.2.3). Catalysed by phosphoribosylaminoimidazolecarboxamide formyltransferase / IMP cyclohydrolase: 103961694, 103941690.
* L-Homocysteine => L-Methionine. S-Methyl-L-methionine + L-Homocysteine <=> 2 L-Methionine (R11063, EC 2.1.1.10). Catalysed by homocysteine S-methyltransferase: 103928017, 103947531, 103960106, 103957203.
* Folate => Tetrahydrofolate. Tetrahydrofolate + 2 NAD+ <=> Folate + 2 NADH + 2 H+ (R00937, EC 1.5.1.3). Catalysed by dihydrofolate reductase / thymidylate synthase: 103967122.
* Folate => Tetrahydrofolate. Tetrahydrofolate + 2 NADP+ <=> Folate + 2 NADPH + 2 H+ (R00940, EC 1.5.1.3). Catalysed by dihydrofolate reductase / thymidylate synthase: 103967122.
* Folate <=> Dihydrofolate. Dihydrofolate + NAD+ <=> Folate + NADH + H+ (R02235, EC 1.5.1.3). Catalysed by dihydrofolate reductase / thymidylate synthase: 103967122.
* Folate <=> Dihydrofolate. Dihydrofolate + NADP+ <=> Folate + NADPH + H+ (R02236, EC 1.5.1.3). Catalysed by dihydrofolate reductase / thymidylate synthase: 103967122.

Other genes on the map:
* 103952059: glycine dehydrogenase (decarboxylating), mitochondrial [K00281; EC 1.4.4.2]
* 103940492: dihydrolipoyl dehydrogenase 2, chloroplastic-like [K00382; EC 1.8.1.4]
* 103961256: dihydrolipoyl dehydrogenase, mitochondrial [K00382; EC 1.8.1.4]
* 103959321: dihydrolipoyl dehydrogenase 2, chloroplastic [K00382; EC 1.8.1.4]
* 103945156: glycine cleavage system H protein 2, mitochondrial [K02437]
* 103962468: glycine cleavage system H protein 3, mitochondrial-like [K02437]
* 103941124: glycine cleavage system H protein 2, mitochondrial-like [K02437]
* 103965719: glycine cleavage system H protein 3, mitochondrial-like isoform X1 [K02437]
* 103967442: glycine cleavage system H protein 3, mitochondrial [K02437]

This pathway is One carbon pool by folate - Pyrus x bretschneideri (Chinese white pear).
KEGG pathway pxb00670
Class: Metabolism > Metabolism of cofactors and vitamins

Modules complete in this genome:
* Tetrahydrofolate biosynthesis, GTP => THF (M00126)
* Betaine biosynthesis, choline => betaine (M00555)
* Glycine cleavage system (M00621)
